A KEGG organism pathway
Organism: Polynucleobacter duraquae (Prokaryotes > Bacteria > Betaproteobacteria > Polynucleobacter)
Derived from the reference map by orthology, which does not show that the pathway is active here.

## Reactions
L-Tyrosine <=> 3-(4-Hydroxyphenyl)pyruvate. L-Tyrosine + 2-Oxoglutarate <=> 3-(4-Hydroxyphenyl)pyruvate + L-Glutamate (R00734, EC 2.6.1.57, 2.6.1.9). Catalysed by histidinol-phosphate aminotransferase: CL55_00001060, CL55_00015830; aromatic-amino-acid transaminase: CL55_00014630.
Prephenate => 3-(4-Hydroxyphenyl)pyruvate. Prephenate + NAD+ <=> 3-(4-Hydroxyphenyl)pyruvate + CO2 + NADH + H+ (R01728, EC 1.3.1.12). Catalysed by prephenate dehydrogenase: CL55_00015820.

This pathway is Novobiocin biosynthesis - Polynucleobacter duraquae.
KEGG pathway pdq00401
Class: Metabolism > Biosynthesis of other secondary metabolites
